L-leucine biosynthesis in Desulfocucumis palustris

Class: Amino-acid biosynthesis. Proteins placed by automatic annotation (unreviewed entries).

Sub-pathway: L-leucine from 3-methyl-2-oxobutanoate
Step 4 of 4: branched-chain-amino-acid transaminase (EC 2.6.1.42). Genes: DCCM_2039 (A0A2L2XA68)
  L-valine + 2-oxoglutarate = 3-methyl-2-oxobutanoate + L-glutamate [RHEA:24813]
  L-leucine + 2-oxoglutarate = 4-methyl-2-oxopentanoate + L-glutamate [RHEA:18321]
  L-isoleucine + 2-oxoglutarate = (S)-3-methyl-2-oxopentanoate + L-glutamate [RHEA:24801]
